Aminobenzoate degradation - Varunaivibrio sulfuroxidans
KEGG pathway vsu00627
Organism: Varunaivibrio sulfuroxidans (Prokaryotes > Bacteria > Alphaproteobacteria > Varunaivibrio)
Derived from the reference map by orthology, which does not show that the pathway is active here.
Class: Metabolism > Xenobiotics biodegradation and metabolism

Reactions:
* Benzoyl phosphate => Benzoate. Benzoyl phosphate + H2O <=> Benzoate + Orthophosphate (R01421, EC 3.6.1.7). Catalysed by acylphosphatase: P3M64_12905, P3M64_12910.
* p-Benzoquinone => Hydroquinone. p-Benzoquinone + NADPH + H+ <=> Hydroquinone + NADP+ (R05244, EC 1.6.5.6). Catalysed by p-benzoquinone reductase (NADPH): wrbA (P3M64_13675).
* Phenol => 4-Hydroxybenzoate. 4-Hydroxybenzoate <=> Phenol + CO2 (R01238, EC 4.1.1.61). Catalysed by flavin prenyltransferase: P3M64_03755.
